MapMan bin: Amino acid metabolism > pyruvate group amino acid biosynthesis > pyruvate-derived amino acids > leucine
Species: Manihot esculenta
Database: MapMan bin assignment (MapMan store resource 540)
Identifier: 4.3.2.5
Parent bin: Amino acid metabolism > pyruvate group amino acid biosynthesis > pyruvate-derived amino acids
Child terms with annotated genes: Amino acid metabolism > pyruvate group amino acid biosynthesis > pyruvate-derived amino acids > leucine > 2-isopropylmalate synthase activity (2); Amino acid metabolism > pyruvate group amino acid biosynthesis > pyruvate-derived amino acids > leucine > isopropylmalate isomerase heterodimer (4); Amino acid metabolism > pyruvate group amino acid biosynthesis > pyruvate-derived amino acids > leucine > 3-isopropylmalate dehydrogenase (1)

Amino acid metabolism > pyruvate group amino acid biosynthesis > pyruvate-derived amino acids > leucine > 2-isopropylmalate synthase activity (2):
- LOC110626508 (2-isopropylmalate synthase 2, chloroplastic)
- LOC110618897 (F-box protein At1g10780)

Amino acid metabolism > pyruvate group amino acid biosynthesis > pyruvate-derived amino acids > leucine > isopropylmalate isomerase heterodimer (4):
- LOC110629216 (3-isopropylmalate dehydratase small subunit 1)
- LOC110611159 (3-isopropylmalate dehydratase large subunit, chloroplastic)
- LOC110602289 (3-isopropylmalate dehydratase large subunit, chloroplastic)
- LOC110611160 (3-isopropylmalate dehydratase large subunit, chloroplastic)

Amino acid metabolism > pyruvate group amino acid biosynthesis > pyruvate-derived amino acids > leucine > 3-isopropylmalate dehydrogenase (1):
LOC110626790
